UMP biosynthesis via salvage pathway in Flavobacterium saccharophilum

Class: Pyrimidine metabolism. Proteins placed by automatic annotation (unreviewed entries).

Sub-pathway: UMP from uridine
Step 1 of 1: uridine/cytidine kinase (EC 2.7.1.48). Genes: SAMN05444366_2752 (A0A1M7H089)
  cytidine + ATP = CMP + ADP + H(+) [RHEA:24674]
  uridine + ATP = UMP + ADP + H(+) [RHEA:16825]
